Organism: Ananas comosus
Source: MapMan bin assignment (PLAZA 5.0)

Genes assigned to this bin (1):
- Aco006835

MapMan bin: Chromatin organisation > post-translational histone modification > histone arginine methylation > histone methylase (PRMT1)
Identifier: 12.3.4.1
Parent bin: Chromatin organisation > post-translational histone modification > histone arginine methylation
